# Arginine and proline metabolism - Treponema pallidum subsp. pallidum Nichols
KEGG pathway tpw00330
Organism: Treponema pallidum subsp. pallidum Nichols (Prokaryotes > Bacteria > Spirochaetota > Treponema)
Projected from a reference pathway through KEGG orthologs, so not all of it need apply to this organism.
Only part of this genome's gene assignments is listed here.
Class: Metabolism > Amino acid metabolism

## Proline biosynthesis, glutamate => proline (module M00015, complete in this genome)
Step 1: L-Glutamate => L-Glutamyl 5-phosphate. ATP + L-Glutamate <=> ADP + L-Glutamyl 5-phosphate (R00239, EC 2.7.2.11). Catalysed by glutamate 5-kinase: proB (TPANIC_0351).
Step 2: L-Glutamyl 5-phosphate => L-Glutamate 5-semialdehyde. L-Glutamate 5-semialdehyde + Orthophosphate + NADP+ <=> L-Glutamyl 5-phosphate + NADPH + H+ (R03313, EC 1.2.1.41). Catalysed by glutamate-5-semialdehyde dehydrogenase: proA (TPANIC_0350).
Step 3: L-Glutamate 5-semialdehyde <=> (S)-1-Pyrroline-5-carboxylate. L-Glutamate 5-semialdehyde <=> (S)-1-Pyrroline-5-carboxylate + H2O (R03314). Non-enzymatic.
Step 4: (S)-1-Pyrroline-5-carboxylate <=> L-Proline. L-Proline + NADP+ <=> (S)-1-Pyrroline-5-carboxylate + NADPH + H+ (R01251, EC 1.5.1.2). Catalysed by pyrroline-5-carboxylate reductase: proC (TPANIC_0797).

## Further reactions
* (S)-1-Pyrroline-5-carboxylate <=> L-Proline. L-Proline + NAD+ <=> (S)-1-Pyrroline-5-carboxylate + NADH + H+ (R01248, EC 1.5.1.2). Catalysed by pyrroline-5-carboxylate reductase: proC.
* L-1-Pyrroline-3-hydroxy-5-carboxylate => Hydroxyproline. Hydroxyproline + NAD+ <=> L-1-Pyrroline-3-hydroxy-5-carboxylate + NADH + H+ (R03291, EC 1.5.1.2). Catalysed by pyrroline-5-carboxylate reductase: proC.
* L-1-Pyrroline-3-hydroxy-5-carboxylate => Hydroxyproline. Hydroxyproline + NADP+ <=> L-1-Pyrroline-3-hydroxy-5-carboxylate + NADPH + H+ (R03293, EC 1.5.1.2). Catalysed by pyrroline-5-carboxylate reductase: proC.
* L-erythro-4-Hydroxyglutamate => (4R)-4-Hydroxy-2-oxoglutarate. L-erythro-4-Hydroxyglutamate + 2-Oxoglutarate <=> (4R)-4-Hydroxy-2-oxoglutarate + L-Glutamate (R05052, EC 2.6.1.1). Catalysed by aspartate aminotransferase: TPANIC_0223.

## Modules complete in this genome
* Proline biosynthesis, glutamate => proline (M00015)
